MapMan bin: Carbohydrate metabolism > sucrose metabolism > biosynthesis
Species: Pisum sativum
Database: MapMan bin assignment (PLAZA 5.0)
Identifier: 3.1.2
Parent bin: Carbohydrate metabolism > sucrose metabolism
Child terms with annotated genes: Carbohydrate metabolism > sucrose metabolism > biosynthesis > cytosolic fructose-bisphosphate aldolase (3); Carbohydrate metabolism > sucrose metabolism > biosynthesis > cytosolic fructose-1,6-bisphosphatase (1); Carbohydrate metabolism > sucrose metabolism > biosynthesis > cytosolic phosphoglucose isomerase (1); Carbohydrate metabolism > sucrose metabolism > biosynthesis > cytosolic phosphoglucomutase (1); Carbohydrate metabolism > sucrose metabolism > biosynthesis > cytosolic UDP-glucose pyrophosphorylase (6); Carbohydrate metabolism > sucrose metabolism > biosynthesis > sucrose-phosphate synthase (3); Carbohydrate metabolism > sucrose metabolism > biosynthesis > sucrose-phosphate phosphatase (2)

Carbohydrate metabolism > sucrose metabolism > biosynthesis > cytosolic fructose-bisphosphate aldolase (3):
- Psat0s1258g0040
- Psat2g005800
- Psat6g079280

Carbohydrate metabolism > sucrose metabolism > biosynthesis > cytosolic fructose-1,6-bisphosphatase (1):
Psat1g099120

Carbohydrate metabolism > sucrose metabolism > biosynthesis > cytosolic phosphoglucose isomerase (1):
Psat1g077120

Carbohydrate metabolism > sucrose metabolism > biosynthesis > cytosolic phosphoglucomutase (1):
Psat7g010400

Carbohydrate metabolism > sucrose metabolism > biosynthesis > cytosolic UDP-glucose pyrophosphorylase (6):
Psat0s3165g0080, Psat2g043240, Psat3g194080, Psat5g001280, Psat5g142160, Psat5g255000

Carbohydrate metabolism > sucrose metabolism > biosynthesis > sucrose-phosphate synthase (3):
Psat5g173320, Psat2g016640, Psat4g035880

Carbohydrate metabolism > sucrose metabolism > biosynthesis > sucrose-phosphate phosphatase (2):
- Psat6g049360
- Psat6g108920
